ecModel_batch_improved (Yeast-Species-GEMs, ec_Lachancea_fermentati_GEM): Fatty acid metabolism
Organism: Lachancea fermentati
136 reactions and 17 genes.

1. acetyl-CoA C-acyltransferase (palmitoyl-CoA), EC 2.3.1.16
   3-oxooctadecanoyl-CoA + CoA → acetyl-CoA + palmitoyl-CoA  (peroxisome)
   Genes: A0A1G4ME44_LACFM

2. fatty-acid--CoA ligase (hexadecanoate) (reversible), EC 6.2.1.3
   AMP + diphosphate + palmitoyl-CoA → ATP + CoA + palmitate  (peroxisome)
   Genes: A0A1G4MEW0_LACFM

3. fatty-acid--CoA ligase (hexadecanoate), EC 6.2.1.3
   ATP + CoA + palmitate → AMP + diphosphate + palmitoyl-CoA  (peroxisome)
   Genes: A0A1G4MEW0_LACFM

4. acyl-CoA oxidase (hexadecanoyl-CoA) (No1)
   oxygen [peroxisome] + palmitoyl-CoA [peroxisome] + 0.00017921 prot_A0A1G4MGK9 [cytoplasm] → hexadec-2-enoyl-CoA [peroxisome] + hydrogen peroxide [peroxisome]
   Genes: A0A1G4MGK9_LACFM

5. acetyl-CoA C-acyltransferase (tetracosanoyl-CoA), EC 2.3.1.16
   3-oxohexacosanoyl-CoA + CoA → acetyl-CoA + tetracosanoyl-CoA  (peroxisome)
   Genes: A0A1G4ME44_LACFM

6. acyl-CoA oxidase (tetracosanoyl-CoA) (No1)
   oxygen [peroxisome] + tetracosanoyl-CoA [peroxisome] + 0.00017921 prot_A0A1G4MGK9 [cytoplasm] → hydrogen peroxide [peroxisome] + trans-tetracos-2-enoyl-CoA [peroxisome]
   Genes: A0A1G4MGK9_LACFM

7. acetyl-CoA C-acyltransferase (myristoyl-CoA), EC 2.3.1.16
   3-oxopalmitoyl-CoA + CoA → acetyl-CoA + myristoyl-CoA  (peroxisome)
   Genes: A0A1G4ME44_LACFM

8. fatty-acid--CoA ligase (tetradecanoate) (reversible), EC 6.2.1.3
   AMP + diphosphate + myristoyl-CoA → ATP + CoA + myristate  (peroxisome)
   Genes: A0A1G4MEW0_LACFM

9. fatty-acid--CoA ligase (tetradecanoate), EC 6.2.1.3
   ATP + CoA + myristate → AMP + diphosphate + myristoyl-CoA  (peroxisome)
   Genes: A0A1G4MEW0_LACFM

10. acyl-CoA oxidase (tetradecanoyl-CoA) (No1)
   myristoyl-CoA [peroxisome] + oxygen [peroxisome] + 0.00017921 prot_A0A1G4MGK9 [cytoplasm] → hydrogen peroxide [peroxisome] + trans-tetradec-2-enoyl-CoA [peroxisome]
   Genes: A0A1G4MGK9_LACFM

11. acetyl-CoA C-acyltransferase (lauroyl-CoA), EC 2.3.1.16
   3-oxotetradecanoyl-CoA + CoA → acetyl-CoA + lauroyl-CoA  (peroxisome)
   Genes: A0A1G4ME44_LACFM

12. fatty-acid--CoA ligase (dodecanoate) (reversible), EC 6.2.1.3
   AMP + diphosphate + lauroyl-CoA → ATP + CoA + laurate  (peroxisome)
   Genes: A0A1G4MEW0_LACFM

13. fatty-acid--CoA ligase (dodecanoate), EC 6.2.1.3
   ATP + CoA + laurate → AMP + diphosphate + lauroyl-CoA  (peroxisome)
   Genes: A0A1G4MEW0_LACFM

14. acyl-CoA oxidase (dodecanoyl-CoA) (No1)
   lauroyl-CoA [peroxisome] + oxygen [peroxisome] + 0.00017921 prot_A0A1G4MGK9 [cytoplasm] → hydrogen peroxide [peroxisome] + trans-dodec-2-enoyl-CoA [peroxisome]
   Genes: A0A1G4MGK9_LACFM

15. acetyl-CoA C-acyltransferase (octanoyl-CoA), EC 2.3.1.16
   3-oxodecanoyl-CoA + CoA → acetyl-CoA + octanoyl-CoA  (peroxisome)
   Genes: A0A1G4ME44_LACFM

16. fatty-acid--CoA ligase (octanoate) (reversible), EC 6.2.1.3
   AMP + diphosphate + octanoyl-CoA → ATP + CoA + octanoate  (peroxisome)
   Genes: A0A1G4MEW0_LACFM

17. fatty-acid--CoA ligase (octanoate), EC 6.2.1.3
   ATP + CoA + octanoate → AMP + diphosphate + octanoyl-CoA  (peroxisome)
   Genes: A0A1G4MEW0_LACFM

18. acyl-CoA oxidase (octanoyl-CoA) (No1)
   octanoyl-CoA [peroxisome] + oxygen [peroxisome] + 0.00017921 prot_A0A1G4MGK9 [cytoplasm] → hydrogen peroxide [peroxisome] + trans-oct-2-enoyl-CoA [peroxisome]
   Genes: A0A1G4MGK9_LACFM

19. acetyl-CoA C-acyltransferase (decanoyl-CoA), EC 2.3.1.16
   3-oxolauroyl-CoA + CoA → acetyl-CoA + decanoyl-CoA  (peroxisome)
   Genes: A0A1G4ME44_LACFM

20. fatty-acid--CoA ligase (decanoate) (reversible), EC 6.2.1.3
   AMP + decanoyl-CoA + diphosphate → ATP + CoA + decanoate  (peroxisome)
   Genes: A0A1G4MEW0_LACFM

21. fatty-acid--CoA ligase (decanoate), EC 6.2.1.3
   ATP + CoA + decanoate → AMP + decanoyl-CoA + diphosphate  (peroxisome)
   Genes: A0A1G4MEW0_LACFM

22. acyl-CoA oxidase (decanoyl-CoA) (No1)
   decanoyl-CoA [peroxisome] + oxygen [peroxisome] + 0.00017921 prot_A0A1G4MGK9 [cytoplasm] → hydrogen peroxide [peroxisome] + trans-dec-2-enoyl-CoA [peroxisome]
   Genes: A0A1G4MGK9_LACFM

23. 3-oxoacyl-ACP reductase (3-hydroxybutanoyl-ACP), EC 1.1.1.100
   H+ + NADPH + acetoacetyl-ACP → NADP(+) + 3-hydroxybutanoyl-ACP  (mitochondrion)
   Genes: A0A1G4MFA5_LACFM

24. 3-oxoacyl-ACP reductase (3-hydroxyhexanoyl-ACP), EC 1.1.1.100
   H+ + NADPH + 3-oxo-hexanoyl-ACP → NADP(+) + 3-hydroxyhexanoyl-ACP  (mitochondrion)
   Genes: A0A1G4MFA5_LACFM

25. 3-oxoacyl-ACP reductase (3-hydroxyoctanoyl-ACP), EC 1.1.1.100
   H+ + NADPH + 3-oxo-octanoyl-ACP → NADP(+) + 3-hydroxyoctanoyl-ACP  (mitochondrion)
   Genes: A0A1G4MFA5_LACFM

26. enoyl-ACP reductase (butanoyl-ACP), EC 1.3.1.104
   H+ + NADPH + trans-but-2-enoyl-ACP → NADP(+) + butanoyl-ACP  (mitochondrion)
   Genes: A0A1G4MCS3_LACFM

27. enoyl-ACP reductase (hexanoyl-ACP), EC 1.3.1.104
   H+ + NADPH + trans-hex-2-enoyl-ACP → NADP(+) + hexanoyl-ACP  (mitochondrion)
   Genes: A0A1G4MCS3_LACFM

28. enoyl-ACP reductase (octanoyl-ACP), EC 1.3.1.104
   H+ + NADPH + trans-oct-2-enoyl-ACP → NADP(+) + octanoyl-ACP  (mitochondrion)
   Genes: A0A1G4MCS3_LACFM

29. acetyl-CoA C-acyltransferase (acetyl-CoA), EC 2.3.1.16
   CoA + acetoacetyl-CoA → 2 acetyl-CoA  (peroxisome)
   Genes: A0A1G4ME44_LACFM

30. acetyl-CoA C-acyltransferase (butanoyl-CoA), EC 2.3.1.16
   CoA + 3-oxohexanoyl-CoA → acetyl-CoA + butanoyl-CoA  (peroxisome)
   Genes: A0A1G4ME44_LACFM

31. acyl-CoA oxidase (butanoyl-CoA) (No1)
   oxygen [peroxisome] + butanoyl-CoA [peroxisome] + 0.00017921 prot_A0A1G4MGK9 [cytoplasm] → hydrogen peroxide [peroxisome] + but-2-enoyl-CoA [peroxisome]
   Genes: A0A1G4MGK9_LACFM

32. acetyl-CoA C-acyltransferase (hexanoyl-CoA), EC 2.3.1.16
   CoA + 3-oxooctanoyl-CoA → acetyl-CoA + hexanoyl-CoA  (peroxisome)
   Genes: A0A1G4ME44_LACFM

33. acyl-CoA oxidase (hexanoyl-CoA) (No1)
   oxygen [peroxisome] + hexanoyl-CoA [peroxisome] + 0.00017921 prot_A0A1G4MGK9 [cytoplasm] → hydrogen peroxide [peroxisome] + trans-hex-2-enoyl-CoA [peroxisome]
   Genes: A0A1G4MGK9_LACFM

34. acetyl-CoA C-acyltransferase (stearoyl-CoA), EC 2.3.1.16
   CoA + 3-oxoicosanoyl-CoA → acetyl-CoA + stearoyl-CoA  (peroxisome)
   Genes: A0A1G4ME44_LACFM

35. fatty-acid--CoA ligase (octadecanoate), peroxisome (reversible), EC 6.2.1.3
   AMP + diphosphate + stearoyl-CoA → ATP + CoA + stearate  (peroxisome)
   Genes: A0A1G4MEW0_LACFM

36. fatty-acid--CoA ligase (octadecanoate), peroxisome, EC 6.2.1.3
   ATP + CoA + stearate → AMP + diphosphate + stearoyl-CoA  (peroxisome)
   Genes: A0A1G4MEW0_LACFM

37. acyl-CoA oxidase (octadecanoyl-CoA) (No1)
   oxygen [peroxisome] + stearoyl-CoA [peroxisome] + 0.00017921 prot_A0A1G4MGK9 [cytoplasm] → hydrogen peroxide [peroxisome] + trans-octadec-2-enoyl-CoA [peroxisome]
   Genes: A0A1G4MGK9_LACFM

38. acetyl-CoA C-acyltransferase (icosanoyl-CoA), EC 2.3.1.16
   CoA + 3-oxodocosanoyl-CoA → acetyl-CoA + icosanoyl-CoA  (peroxisome)
   Genes: A0A1G4ME44_LACFM

39. acyl-CoA oxidase (icosanoyl-CoA) (No1)
   oxygen [peroxisome] + icosanoyl-CoA [peroxisome] + 0.00017921 prot_A0A1G4MGK9 [cytoplasm] → hydrogen peroxide [peroxisome] + trans-icos-2-enoyl-CoA [peroxisome]
   Genes: A0A1G4MGK9_LACFM

40. acetyl-CoA C-acyltransferase (docosanoyl-CoA), EC 2.3.1.16
   CoA + 3-oxotetracosanoyl-CoA → acetyl-CoA + docosanoyl-CoA  (peroxisome)
   Genes: A0A1G4ME44_LACFM

41. acyl-CoA oxidase (docosanoyl-CoA) (No1)
   oxygen [peroxisome] + docosanoyl-CoA [peroxisome] + 0.00017921 prot_A0A1G4MGK9 [cytoplasm] → hydrogen peroxide [peroxisome] + trans-docos-2-enoyl-CoA [peroxisome]
   Genes: A0A1G4MGK9_LACFM

42. acetyl-CoA C-acyltransferase (cis-tetradec-7-enoyl-CoA), EC 2.3.1.16
   CoA + 3-oxo-cis-hexadec-9-enoyl-CoA → acetyl-CoA + cis-tetradec-7-enoyl-CoA  (peroxisome)
   Genes: A0A1G4ME44_LACFM

43. acyl-CoA oxidase (cis-tetradec-7-enoyl-CoA) (No1)
   oxygen [peroxisome] + cis-tetradec-7-enoyl-CoA [peroxisome] + 0.00017921 prot_A0A1G4MGK9 [cytoplasm] → hydrogen peroxide [peroxisome] + trans-2,cis-7-tetradecadienoyl-CoA [peroxisome]
   Genes: A0A1G4MGK9_LACFM

44. acetyl-CoA C-acyltransferase (cis-dodec-5-enoyl-CoA), EC 2.3.1.16
   CoA + 3-oxo-cis-tetradec-7-enoyl-CoA → acetyl-CoA + cis-dodec-5-enoyl-CoA  (peroxisome)
   Genes: A0A1G4ME44_LACFM

45. acyl-CoA oxidase (cis-dodec-5-enoyl-CoA) (No1)
   oxygen [peroxisome] + cis-dodec-5-enoyl-CoA [peroxisome] + 0.00017921 prot_A0A1G4MGK9 [cytoplasm] → hydrogen peroxide [peroxisome] + trans-2,cis-5-dodecadienoyl-CoA [peroxisome]
   Genes: A0A1G4MGK9_LACFM

46. acetyl-CoA C-acyltransferase (cis-dec-3-enoyl-CoA), EC 2.3.1.16
   CoA + 3-oxo-cis-dodec-5-enoyl-CoA → acetyl-CoA + cis-dec-3-enoyl-CoA  (peroxisome)
   Genes: A0A1G4ME44_LACFM

47. acetyl-CoA C-acyltransferase (cis-hexadec-7-enoyl-CoA), EC 2.3.1.16
   CoA + 3-oxo-cis-octadec-9-enoyl-CoA → acetyl-CoA + cis-hexadec-7-enoyl-CoA  (peroxisome)
   Genes: A0A1G4ME44_LACFM

48. acyl-CoA oxidase (cis-hexadec-7-enoyl-CoA) (No1)
   oxygen [peroxisome] + cis-hexadec-7-enoyl-CoA [peroxisome] + 0.00017921 prot_A0A1G4MGK9 [cytoplasm] → hydrogen peroxide [peroxisome] + trans-2,cis-7-hexadecadienoyl-CoA [peroxisome]
   Genes: A0A1G4MGK9_LACFM

49. acetyl-CoA C-acyltransferase (cis-tetradec-5-enoyl-CoA), EC 2.3.1.16
   CoA + 3-oxo-cis-hexadec-7-enoyl-CoA → acetyl-CoA + cis-tetradec-5-enoyl-CoA  (peroxisome)
   Genes: A0A1G4ME44_LACFM

50. acyl-CoA oxidase (cis-tetradec-5-enoyl-CoA) (No1)
   oxygen [peroxisome] + cis-tetradec-5-enoyl-CoA [peroxisome] + 0.00017921 prot_A0A1G4MGK9 [cytoplasm] → hydrogen peroxide [peroxisome] + trans-2,cis-5-tetradecadienoyl-CoA [peroxisome]
   Genes: A0A1G4MGK9_LACFM

51. acetyl-CoA C-acyltransferase (cis-dodec-3-enoyl-CoA), EC 2.3.1.16
   CoA + 3-oxo-cis-tetradec-5-enoyl-CoA → acetyl-CoA + cis-dodec-3-enoyl-CoA  (peroxisome)
   Genes: A0A1G4ME44_LACFM

52. acyl-CoA oxidase (hexacosanoyl-CoA) (No1)
   hexacosanoyl-CoA [peroxisome] + oxygen [peroxisome] + 0.00017921 prot_A0A1G4MGK9 [cytoplasm] → hydrogen peroxide [peroxisome] + trans-hexacos-2-enoyl-CoA [peroxisome]
   Genes: A0A1G4MGK9_LACFM

53. acetyl-CoA C-acetyltransferase, EC 2.3.1.9
   2 acetyl-CoA → acetoacetyl-CoA + CoA  (cytoplasm)
   Genes: A0A1G4MJJ4_LACFM

54. acetyl-CoA C-acetyltransferase (reversible), EC 2.3.1.9
   acetoacetyl-CoA + CoA → 2 acetyl-CoA  (cytoplasm)
   Genes: A0A1G4MJJ4_LACFM

55. acetyl-CoA carboxylase, reaction, EC 6.3.4.14
   acetyl-CoA + ATP + bicarbonate → ADP + H+ + malonyl-CoA + phosphate  (cytoplasm)
   Genes: A0A1G4M7N9_LACFM and A0A1G4M8Z8_LACFM

56. fatty-acyl-CoA synthase (n-C16:0CoA) (arm)
   acetyl-CoA + 21 H+ + 7 malonyl-CoA + 14 NADPH → pmet_r_2140  (cytoplasm)
   Genes: (A0A1G4MD45_LACFM and A0A1G4MDX6_LACFM) or (A0A1G4MD45_LACFM and A0A1G4M967_LACFM)

57. fatty-acyl-CoA synthase (n-C16:0CoA) (No1)
   pmet_r_2140 + 2.3148e-06 prot_A0A1G4MD45 + 2.3148e-06 prot_A0A1G4MDX6 → 7 CO2 + 7 CoA + 7 H2O + 14 NADP(+) + palmitoyl-CoA  (cytoplasm)
   Genes: A0A1G4MD45_LACFM and A0A1G4MDX6_LACFM

58. fatty-acyl-CoA synthase (n-C16:0CoA) (No2)
   pmet_r_2140 + 2.3148e-06 prot_A0A1G4MD45 + 2.3148e-06 prot_A0A1G4M967 → 7 CO2 + 7 CoA + 7 H2O + 14 NADP(+) + palmitoyl-CoA  (cytoplasm)
   Genes: A0A1G4MD45_LACFM and A0A1G4M967_LACFM

59. fatty-acyl-CoA synthase (n-C18:0CoA) (arm)
   acetyl-CoA + 24 H+ + 8 malonyl-CoA + 16 NADPH → pmet_r_2141  (cytoplasm)
   Genes: (A0A1G4MD45_LACFM and A0A1G4MDX6_LACFM) or (A0A1G4MD45_LACFM and A0A1G4M967_LACFM)

60. fatty-acyl-CoA synthase (n-C18:0CoA) (No1)
   2.3148e-06 prot_A0A1G4MD45 + 2.3148e-06 prot_A0A1G4MDX6 + pmet_r_2141 → 8 CO2 + 8 CoA + 8 H2O + 16 NADP(+) + stearoyl-CoA  (cytoplasm)
   Genes: A0A1G4MD45_LACFM and A0A1G4MDX6_LACFM

61. fatty-acyl-CoA synthase (n-C18:0CoA) (No2)
   2.3148e-06 prot_A0A1G4MD45 + 2.3148e-06 prot_A0A1G4M967 + pmet_r_2141 → 8 CO2 + 8 CoA + 8 H2O + 16 NADP(+) + stearoyl-CoA  (cytoplasm)
   Genes: A0A1G4MD45_LACFM and A0A1G4M967_LACFM

62. acetyl-CoA C-acetyltransferase, EC 2.3.1.9
   2 acetyl-CoA → acetoacetyl-CoA + CoA  (mitochondrion)
   Genes: A0A1G4MJJ4_LACFM

63. acetyl-CoA C-acetyltransferase (reversible), EC 2.3.1.9
   acetoacetyl-CoA + CoA → 2 acetyl-CoA  (mitochondrion)
   Genes: A0A1G4MJJ4_LACFM

64. acetyl-Coa carboxylase, EC 6.3.4.14, 6.4.1.2
   acetyl-CoA + ATP + bicarbonate → ADP + H+ + malonyl-CoA + phosphate  (mitochondrion)
   Genes: A0A1G4M8Z8_LACFM

65. trans-2-enoyl-CoA reductase (n-C14:0CoA), EC 1.3.1.93
   H+ + NADPH + trans-tetradec-2-enoyl-CoA → myristoyl-CoA + NADP(+)  (endoplasmic reticulum membrane)
   Genes: A0A1G4MFP8_LACFM

66. fatty-acid--CoA ligase (tetradecanoate), ER membrane (reversible), EC 6.2.1.3
   myristoyl-CoA + AMP + diphosphate → CoA + ATP + myristate  (endoplasmic reticulum membrane)
   Genes: A0A1G4MIH6_LACFM

67. fatty-acid--CoA ligase (tetradecanoate), ER membrane, EC 6.2.1.3
   CoA + ATP + myristate → myristoyl-CoA + AMP + diphosphate  (endoplasmic reticulum membrane)
   Genes: A0A1G4MIH6_LACFM

68. trans-2-enoyl-CoA reductase (n-C16:0CoA), EC 1.3.1.93
   H+ + NADPH + trans-hexadec-2-enoyl-CoA → palmitoyl-CoA + NADP(+)  (endoplasmic reticulum membrane)
   Genes: A0A1G4MFP8_LACFM

69. fatty-acid--CoA ligase (hexadecanoate), ER membrane (reversible), EC 6.2.1.3
   palmitoyl-CoA + AMP + diphosphate → CoA + ATP + palmitate  (endoplasmic reticulum membrane)
   Genes: A0A1G4MIH6_LACFM

70. fatty-acid--CoA ligase (hexadecanoate), ER membrane, EC 6.2.1.3
   CoA + ATP + palmitate → palmitoyl-CoA + AMP + diphosphate  (endoplasmic reticulum membrane)
   Genes: A0A1G4MIH6_LACFM

71. elongase II (3-oxooctadecanoyl-CoA) (No1)
   malonyl-CoA [endoplasmic reticulum membrane] + H+ [endoplasmic reticulum membrane] + palmitoyl-CoA [endoplasmic reticulum membrane] + 3.8052e-05 prot_A0A1G4MHC4 [cytoplasm] → CO2 [endoplasmic reticulum membrane] + CoA [endoplasmic reticulum membrane] + 3-oxooctadecanoyl-CoA [endoplasmic reticulum membrane]
   Genes: A0A1G4MHC4_LACFM

72. palmitoyl-CoA desaturase (n-C16:0CoA -> n-C16:1CoA), ER membrane (No1)
   H+ [endoplasmic reticulum membrane] + palmitoyl-CoA [endoplasmic reticulum membrane] + oxygen [endoplasmic reticulum membrane] + NADH [endoplasmic reticulum membrane] + 0.00055556 prot_A0A1G4M9T2 [cytoplasm] → 2 H2O [endoplasmic reticulum membrane] + palmitoleoyl-CoA(4-) [endoplasmic reticulum membrane] + NAD [endoplasmic reticulum membrane]
   Genes: A0A1G4M9T2_LACFM

73. fatty-acid--CoA ligase (hexadecenoate), ER membrane (reversible), EC 6.2.1.3
   palmitoleoyl-CoA(4-) + AMP + diphosphate → CoA + ATP + palmitoleate  (endoplasmic reticulum membrane)
   Genes: A0A1G4MIH6_LACFM

74. fatty-acid--CoA ligase (hexadecenoate), ER membrane, EC 6.2.1.3
   CoA + ATP + palmitoleate → palmitoleoyl-CoA(4-) + AMP + diphosphate  (endoplasmic reticulum membrane)
   Genes: A0A1G4MIH6_LACFM

75. trans-2-enoyl-CoA reductase (n-C18:0CoA), EC 1.3.1.93
   H+ + NADPH + trans-octadec-2-enoyl-CoA → stearoyl-CoA + NADP(+)  (endoplasmic reticulum membrane)
   Genes: A0A1G4MFP8_LACFM

76. fatty-acid--CoA ligase (octadecanoate), ER membrane (reversible), EC 6.2.1.3
   stearoyl-CoA + AMP + diphosphate → CoA + ATP + stearate  (endoplasmic reticulum membrane)
   Genes: A0A1G4MIH6_LACFM

77. fatty-acid--CoA ligase (octadecanoate), ER membrane, EC 6.2.1.3
   CoA + ATP + stearate → stearoyl-CoA + AMP + diphosphate  (endoplasmic reticulum membrane)
   Genes: A0A1G4MIH6_LACFM

78. elongase II or III (3-oxoicosanoyl-CoA) (arm)
   malonyl-CoA + H+ + stearoyl-CoA → pmet_r_2157  (endoplasmic reticulum membrane)
   Genes: A0A1G4MHC4_LACFM or A0A1G4MDB4_LACFM

79. elongase II or III (3-oxoicosanoyl-CoA) (No1)
   3.8052e-05 prot_A0A1G4MHC4 [cytoplasm] + pmet_r_2157 [endoplasmic reticulum membrane] → CO2 [endoplasmic reticulum membrane] + CoA [endoplasmic reticulum membrane] + 3-oxoicosanoyl-CoA [endoplasmic reticulum membrane]
   Genes: A0A1G4MHC4_LACFM

80. elongase II or III (3-oxoicosanoyl-CoA) (No2)
   pmet_r_2157 [endoplasmic reticulum membrane] + 3.8052e-05 prot_A0A1G4MDB4 [cytoplasm] → CO2 [endoplasmic reticulum membrane] + CoA [endoplasmic reticulum membrane] + 3-oxoicosanoyl-CoA [endoplasmic reticulum membrane]
   Genes: A0A1G4MDB4_LACFM

81. stearoyl-CoA desaturase (n-C18:0CoA -> n-C18:1CoA), ER membrane (No1)
   H+ [endoplasmic reticulum membrane] + stearoyl-CoA [endoplasmic reticulum membrane] + oxygen [endoplasmic reticulum membrane] + NADH [endoplasmic reticulum membrane] + 0.00079365 prot_A0A1G4M9T2 [cytoplasm] → 2 H2O [endoplasmic reticulum membrane] + NAD [endoplasmic reticulum membrane] + oleoyl-CoA [endoplasmic reticulum membrane]
   Genes: A0A1G4M9T2_LACFM

82. fatty-acid--CoA ligase (octadecenoate), ER membrane (reversible), EC 6.2.1.3
   oleoyl-CoA + AMP + diphosphate → CoA + ATP + oleate  (endoplasmic reticulum membrane)
   Genes: A0A1G4MIH6_LACFM

83. fatty-acid--CoA ligase (octadecenoate), ER membrane, EC 6.2.1.3
   CoA + ATP + oleate → oleoyl-CoA + AMP + diphosphate  (endoplasmic reticulum membrane)
   Genes: A0A1G4MIH6_LACFM

84. trans-2-enoyl-CoA reductase (n-C20:0CoA), EC 1.3.1.93
   H+ + NADPH + trans-icos-2-enoyl-CoA → icosanoyl-CoA + NADP(+)  (endoplasmic reticulum membrane)
   Genes: A0A1G4MFP8_LACFM

85. elongase II or III (3-oxodocosanoyl-CoA) (arm)
   malonyl-CoA + H+ + icosanoyl-CoA → pmet_r_2158  (endoplasmic reticulum membrane)
   Genes: A0A1G4MHC4_LACFM or A0A1G4MDB4_LACFM

86. elongase II or III (3-oxodocosanoyl-CoA) (No1)
   3.8052e-05 prot_A0A1G4MHC4 [cytoplasm] + pmet_r_2158 [endoplasmic reticulum membrane] → CO2 [endoplasmic reticulum membrane] + CoA [endoplasmic reticulum membrane] + 3-oxodocosanoyl-CoA [endoplasmic reticulum membrane]
   Genes: A0A1G4MHC4_LACFM

87. elongase II or III (3-oxodocosanoyl-CoA) (No2)
   3.8052e-05 prot_A0A1G4MDB4 [cytoplasm] + pmet_r_2158 [endoplasmic reticulum membrane] → CO2 [endoplasmic reticulum membrane] + CoA [endoplasmic reticulum membrane] + 3-oxodocosanoyl-CoA [endoplasmic reticulum membrane]
   Genes: A0A1G4MDB4_LACFM

88. trans-2-enoyl-CoA reductase (n-C22:0CoA), EC 1.3.1.93
   H+ + NADPH + trans-docos-2-enoyl-CoA → docosanoyl-CoA + NADP(+)  (endoplasmic reticulum membrane)
   Genes: A0A1G4MFP8_LACFM

89. elongase II or III (3-oxotetracosanoyl-CoA) (arm)
   malonyl-CoA + H+ + docosanoyl-CoA → pmet_r_2159  (endoplasmic reticulum membrane)
   Genes: A0A1G4MHC4_LACFM or A0A1G4MDB4_LACFM

90. elongase II or III (3-oxotetracosanoyl-CoA) (No1)
   3.8052e-05 prot_A0A1G4MHC4 [cytoplasm] + pmet_r_2159 [endoplasmic reticulum membrane] → CO2 [endoplasmic reticulum membrane] + CoA [endoplasmic reticulum membrane] + 3-oxotetracosanoyl-CoA [endoplasmic reticulum membrane]
   Genes: A0A1G4MHC4_LACFM

91. elongase II or III (3-oxotetracosanoyl-CoA) (No2)
   3.8052e-05 prot_A0A1G4MDB4 [cytoplasm] + pmet_r_2159 [endoplasmic reticulum membrane] → CO2 [endoplasmic reticulum membrane] + CoA [endoplasmic reticulum membrane] + 3-oxotetracosanoyl-CoA [endoplasmic reticulum membrane]
   Genes: A0A1G4MDB4_LACFM

92. trans-2-enoyl-CoA reductase (n-C24:0CoA), EC 1.3.1.93
   H+ + NADPH + trans-tetracos-2-enoyl-CoA → tetracosanoyl-CoA + NADP(+)  (endoplasmic reticulum membrane)
   Genes: A0A1G4MFP8_LACFM

93. elongase III (3-oxohexacosanoyl-CoA) (No1)
   malonyl-CoA [endoplasmic reticulum membrane] + H+ [endoplasmic reticulum membrane] + tetracosanoyl-CoA [endoplasmic reticulum membrane] + 3.8052e-05 prot_A0A1G4MDB4 [cytoplasm] → CO2 [endoplasmic reticulum membrane] + CoA [endoplasmic reticulum membrane] + 3-oxohexacosanoyl-CoA [endoplasmic reticulum membrane]
   Genes: A0A1G4MDB4_LACFM

94. trans-2-enoyl-CoA reductase (n-C26:0CoA), EC 1.3.1.93
   H+ + NADPH + trans-hexacos-2-enoyl-CoA → NADP(+) + hexacosanoyl-CoA  (endoplasmic reticulum membrane)
   Genes: A0A1G4MFP8_LACFM

95. fatty-acid--CoA ligase (dodecanoate), ER membrane, EC 6.2.1.3
   CoA + ATP + laurate → lauroyl-CoA + AMP + diphosphate  (endoplasmic reticulum membrane)
   Genes: A0A1G4MIH6_LACFM

96. fatty-acid--CoA ligase (dodecanoate), ER membrane (reversible), EC 6.2.1.3
   lauroyl-CoA + AMP + diphosphate → CoA + ATP + laurate  (endoplasmic reticulum membrane)
   Genes: A0A1G4MIH6_LACFM

97. fatty-acid--CoA ligase (dodecanoate), lipid particle, EC 6.2.1.3
   CoA + ATP + laurate → diphosphate + AMP + lauroyl-CoA  (lipid particle)
   Genes: A0A1G4MIH6_LACFM

98. fatty-acid--CoA ligase (dodecanoate), lipid particle (reversible), EC 6.2.1.3
   diphosphate + AMP + lauroyl-CoA → CoA + ATP + laurate  (lipid particle)
   Genes: A0A1G4MIH6_LACFM

99. fatty-acid--CoA ligase (tetradecanoate), lipid particle, EC 6.2.1.3
   CoA + ATP + myristate → diphosphate + AMP + myristoyl-CoA  (lipid particle)
   Genes: A0A1G4MIH6_LACFM

100. fatty-acid--CoA ligase (tetradecanoate), lipid particle (reversible), EC 6.2.1.3
   diphosphate + AMP + myristoyl-CoA → CoA + ATP + myristate  (lipid particle)
   Genes: A0A1G4MIH6_LACFM

101. fatty-acid--CoA ligase (hexadecanoate), lipid particle, EC 6.2.1.3
   CoA + ATP + palmitate → diphosphate + AMP + palmitoyl-CoA  (lipid particle)
   Genes: A0A1G4MIH6_LACFM

102. fatty-acid--CoA ligase (hexadecanoate), lipid particle (reversible), EC 6.2.1.3
   diphosphate + AMP + palmitoyl-CoA → CoA + ATP + palmitate  (lipid particle)
   Genes: A0A1G4MIH6_LACFM

103. fatty-acid--CoA ligase (hexadecenoate), lipid particle, EC 6.2.1.3
   CoA + ATP + palmitoleate → diphosphate + AMP + palmitoleoyl-CoA(4-)  (lipid particle)
   Genes: A0A1G4MIH6_LACFM

104. fatty-acid--CoA ligase (hexadecenoate), lipid particle (reversible), EC 6.2.1.3
   diphosphate + AMP + palmitoleoyl-CoA(4-) → CoA + ATP + palmitoleate  (lipid particle)
   Genes: A0A1G4MIH6_LACFM

105. fatty-acid--CoA ligase (octadecanoate), lipid particle, EC 6.2.1.3
   CoA + ATP + stearate → diphosphate + AMP + stearoyl-CoA  (lipid particle)
   Genes: A0A1G4MIH6_LACFM

106. fatty-acid--CoA ligase (octadecanoate), lipid particle (reversible), EC 6.2.1.3
   diphosphate + AMP + stearoyl-CoA → CoA + ATP + stearate  (lipid particle)
   Genes: A0A1G4MIH6_LACFM

107. fatty-acid--CoA ligase (octadecenoate), lipid particle, EC 6.2.1.3
   CoA + ATP + oleate → diphosphate + AMP + oleoyl-CoA  (lipid particle)
   Genes: A0A1G4MIH6_LACFM

108. fatty-acid--CoA ligase (octadecenoate), lipid particle (reversible), EC 6.2.1.3
   diphosphate + AMP + oleoyl-CoA → CoA + ATP + oleate  (lipid particle)
   Genes: A0A1G4MIH6_LACFM

109. fatty-acid--CoA ligase (hexadecenoate), peroxisome, EC 6.2.1.3
   ATP + CoA + palmitoleate → AMP + diphosphate + palmitoleoyl-CoA(4-)  (peroxisome)
   Genes: A0A1G4MEW0_LACFM

110. fatty-acid--CoA ligase (hexadecenoate), peroxisome (reversible), EC 6.2.1.3
   AMP + diphosphate + palmitoleoyl-CoA(4-) → ATP + CoA + palmitoleate  (peroxisome)
   Genes: A0A1G4MEW0_LACFM

111. acyl-CoA oxidase (palmitoleoyl-CoA) (No1)
   oxygen [peroxisome] + palmitoleoyl-CoA(4-) [peroxisome] + 0.00017921 prot_A0A1G4MGK9 [cytoplasm] → hydrogen peroxide [peroxisome] + trans-2,cis-9-hexadecadienoyl-CoA [peroxisome]
   Genes: A0A1G4MGK9_LACFM

112. fatty-acid--CoA ligase (octadecenoate), peroxisome, EC 6.2.1.3
   ATP + CoA + oleate → AMP + diphosphate + oleoyl-CoA  (peroxisome)
   Genes: A0A1G4MEW0_LACFM

113. fatty-acid--CoA ligase (octadecenoate), peroxisome (reversible), EC 6.2.1.3
   AMP + diphosphate + oleoyl-CoA → ATP + CoA + oleate  (peroxisome)
   Genes: A0A1G4MEW0_LACFM

114. acyl-CoA oxidase (oleoyl-CoA) (No1)
   oleoyl-CoA [peroxisome] + oxygen [peroxisome] + 0.00017921 prot_A0A1G4MGK9 [cytoplasm] → hydrogen peroxide [peroxisome] + trans-2,cis-9-octadecadienoyl-CoA [peroxisome]
   Genes: A0A1G4MGK9_LACFM

115. fatty-acid--CoA ligase (arachidate), cell envelope, EC 6.2.1.3
   ATP + CoA + arachidate → AMP + diphosphate + icosanoyl-CoA  (cell envelope)
   Genes: A0A1G4MIH6_LACFM

116. fatty-acid--CoA ligase (arachidate), cell envelope (reversible), EC 6.2.1.3
   AMP + diphosphate + icosanoyl-CoA → ATP + CoA + arachidate  (cell envelope)
   Genes: A0A1G4MIH6_LACFM

117. fatty-acid--CoA ligase (behenate), cell envelope, EC 6.2.1.3
   ATP + CoA + behenate → AMP + diphosphate + docosanoyl-CoA  (cell envelope)
   Genes: A0A1G4MIH6_LACFM

118. fatty-acid--CoA ligase (behenate), cell envelope (reversible), EC 6.2.1.3
   AMP + diphosphate + docosanoyl-CoA → ATP + CoA + behenate  (cell envelope)
   Genes: A0A1G4MIH6_LACFM

119. fatty-acid--CoA ligase (lignoceric acid), cell envelope, EC 6.2.1.3
   ATP + CoA + lignoceric acid → AMP + diphosphate + tetracosanoyl-CoA  (cell envelope)
   Genes: A0A1G4MIH6_LACFM

120. fatty-acid--CoA ligase (lignoceric acid), cell envelope (reversible), EC 6.2.1.3
   AMP + diphosphate + tetracosanoyl-CoA → ATP + CoA + lignoceric acid  (cell envelope)
   Genes: A0A1G4MIH6_LACFM

121. fatty-acid--CoA ligase (cerotic acid), cell envelope, EC 6.2.1.3
   ATP + CoA + cerotic acid → AMP + diphosphate + hexacosanoyl-CoA  (cell envelope)
   Genes: A0A1G4MIH6_LACFM

122. fatty-acid--CoA ligase (cerotic acid), cell envelope (reversible), EC 6.2.1.3
   AMP + diphosphate + hexacosanoyl-CoA → ATP + CoA + cerotic acid  (cell envelope)
   Genes: A0A1G4MIH6_LACFM

123. B-hydroxyacyl-CoA dehydratase (trans-tetradec-2-enoyl-CoA) (No1)
   (S)-3-hydroxytetradecanoyl-CoA [endoplasmic reticulum membrane] + 1.382e-10 prot_A0A1G4MA97 [cytoplasm] → H2O [endoplasmic reticulum membrane] + trans-tetradec-2-enoyl-CoA [endoplasmic reticulum membrane]
   Genes: A0A1G4MA97_LACFM

124. B-hydroxyacyl-CoA dehydratase (trans-tetradec-2-enoyl-CoA) (reversible) (No1)
   H2O [endoplasmic reticulum membrane] + trans-tetradec-2-enoyl-CoA [endoplasmic reticulum membrane] + 1.382e-10 prot_A0A1G4MA97 [cytoplasm] → (S)-3-hydroxytetradecanoyl-CoA [endoplasmic reticulum membrane]
   Genes: A0A1G4MA97_LACFM

125. B-hydroxyacyl-CoA dehydratase (trans-hexadec-2-enoyl-CoA) (No1)
   (S)-3-hydroxypalmitoyl-CoA [endoplasmic reticulum membrane] + 1.382e-10 prot_A0A1G4MA97 [cytoplasm] → H2O [endoplasmic reticulum membrane] + trans-hexadec-2-enoyl-CoA [endoplasmic reticulum membrane]
   Genes: A0A1G4MA97_LACFM

126. B-hydroxyacyl-CoA dehydratase (trans-hexadec-2-enoyl-CoA) (reversible) (No1)
   H2O [endoplasmic reticulum membrane] + trans-hexadec-2-enoyl-CoA [endoplasmic reticulum membrane] + 1.382e-10 prot_A0A1G4MA97 [cytoplasm] → (S)-3-hydroxypalmitoyl-CoA [endoplasmic reticulum membrane]
   Genes: A0A1G4MA97_LACFM

127. B-hydroxyacyl-CoA dehydratase (trans-octadec-2-enoyl-CoA) (No1)
   3-hydroxyoctadecanoyl-CoA [endoplasmic reticulum membrane] + 1.382e-10 prot_A0A1G4MA97 [cytoplasm] → H2O [endoplasmic reticulum membrane] + trans-octadec-2-enoyl-CoA [endoplasmic reticulum membrane]
   Genes: A0A1G4MA97_LACFM

128. B-hydroxyacyl-CoA dehydratase (trans-octadec-2-enoyl-CoA) (reversible) (No1)
   H2O [endoplasmic reticulum membrane] + trans-octadec-2-enoyl-CoA [endoplasmic reticulum membrane] + 1.382e-10 prot_A0A1G4MA97 [cytoplasm] → 3-hydroxyoctadecanoyl-CoA [endoplasmic reticulum membrane]
   Genes: A0A1G4MA97_LACFM

129. B-hydroxyacyl-CoA dehydratase (trans-icos-2-enoyl-CoA) (No1)
   3-hydroxyicosanoyl-CoA [endoplasmic reticulum membrane] + 1.382e-10 prot_A0A1G4MA97 [cytoplasm] → H2O [endoplasmic reticulum membrane] + trans-icos-2-enoyl-CoA [endoplasmic reticulum membrane]
   Genes: A0A1G4MA97_LACFM

130. B-hydroxyacyl-CoA dehydratase (trans-icos-2-enoyl-CoA) (reversible) (No1)
   H2O [endoplasmic reticulum membrane] + trans-icos-2-enoyl-CoA [endoplasmic reticulum membrane] + 1.382e-10 prot_A0A1G4MA97 [cytoplasm] → 3-hydroxyicosanoyl-CoA [endoplasmic reticulum membrane]
   Genes: A0A1G4MA97_LACFM

131. B-hydroxyacyl-CoA dehydratase (trans-docos-2-enoyl-CoA) (No1)
   3-hydroxydocosanoyl-CoA [endoplasmic reticulum membrane] + 1.382e-10 prot_A0A1G4MA97 [cytoplasm] → H2O [endoplasmic reticulum membrane] + trans-docos-2-enoyl-CoA [endoplasmic reticulum membrane]
   Genes: A0A1G4MA97_LACFM

132. B-hydroxyacyl-CoA dehydratase (trans-docos-2-enoyl-CoA) (reversible) (No1)
   H2O [endoplasmic reticulum membrane] + trans-docos-2-enoyl-CoA [endoplasmic reticulum membrane] + 1.382e-10 prot_A0A1G4MA97 [cytoplasm] → 3-hydroxydocosanoyl-CoA [endoplasmic reticulum membrane]
   Genes: A0A1G4MA97_LACFM

133. B-hydroxyacyl-CoA dehydratase (trans-tetracos-2-enoyl-CoA) (No1)
   3-hydroxytetracosanoyl-CoA [endoplasmic reticulum membrane] + 1.382e-10 prot_A0A1G4MA97 [cytoplasm] → H2O [endoplasmic reticulum membrane] + trans-tetracos-2-enoyl-CoA [endoplasmic reticulum membrane]
   Genes: A0A1G4MA97_LACFM

134. B-hydroxyacyl-CoA dehydratase (trans-tetracos-2-enoyl-CoA) (reversible) (No1)
   H2O [endoplasmic reticulum membrane] + trans-tetracos-2-enoyl-CoA [endoplasmic reticulum membrane] + 1.382e-10 prot_A0A1G4MA97 [cytoplasm] → 3-hydroxytetracosanoyl-CoA [endoplasmic reticulum membrane]
   Genes: A0A1G4MA97_LACFM

135. B-hydroxyacyl-CoA dehydratase (trans-hexacos-2-enoyl-CoA) (No1)
   (S)-3-hydroxyhexacosanoyl-CoA [endoplasmic reticulum membrane] + 1.382e-10 prot_A0A1G4MA97 [cytoplasm] → H2O [endoplasmic reticulum membrane] + trans-hexacos-2-enoyl-CoA [endoplasmic reticulum membrane]
   Genes: A0A1G4MA97_LACFM

136. B-hydroxyacyl-CoA dehydratase (trans-hexacos-2-enoyl-CoA) (reversible) (No1)
   H2O [endoplasmic reticulum membrane] + trans-hexacos-2-enoyl-CoA [endoplasmic reticulum membrane] + 1.382e-10 prot_A0A1G4MA97 [cytoplasm] → (S)-3-hydroxyhexacosanoyl-CoA [endoplasmic reticulum membrane]
   Genes: A0A1G4MA97_LACFM